EMBL GEMs Domibacillus enclensis NIO 1016: Cysteine Metabolism
Organism: Domibacillus enclensis NIO 1016
12 reactions and 15 genes.
The model file names no subsystems; reactions are grouped by the subsystem or pathway that their identifiers have in BiGG, VMH, KEGG or MetaCyc, so a group may be only a fragment of its pathway.

1. Alanyl aminopeptidase (cys-gly), EC 3.4.13.18
   Cys-Gly + H2O → L-Cysteine + Glycine  (cytosol)
   Genes: WP_045849766.1 or WP_045850387.1 or WP_045850917.1

2. Cysteine synthase  Thiosulfate, EC 2.5.1.47, 2.5.1.49, 4.2.99.8
   O-Acetyl-L-serine + Reduced thioredoxin + Thiosulfate ⇌ Acetate + L-Cysteine + H+ + Sulfite + Oxidized thioredoxin  (cytosol)
   Genes: WP_045850878.1

3. Cysteine Desulfhydrase, EC 4.4.1.8
   L-Cysteine + H2O → Hydrogen sulfide + Ammonium + Pyruvate  (cytosol)
   Genes: WP_045850819.1

4. Cysteine synthase, EC 2.5.1.65
   O-Acetyl-L-serine + Hydrogen sulfide → Acetate + L-Cysteine + H+  (cytosol)
   Genes: WP_045851692.1

5. Cysteine desulfurase
   L-Cysteine → L-Alanine + Sulfur  (cytosol)
   Genes: WP_045849766.1

6. Cysteine synthase, EC 2.5.1.47, 2.5.1.65
   O-Acetyl-L-serine + Hydrogen sulfide → Acetate + L-Cysteine  (cytosol)
   Genes: WP_045850878.1

7. Sulfate adenyltransferase, EC 2.7.7.4
   ATP + GTP + H2O + Sulfate → Adenosine 5'-phosphosulfate + GDP + Phosphate + Diphosphate  (cytosol)
   Genes: WP_045851851.1

8. Adenylyl-sulfate kinase, EC 2.7.1.25
   Adenosine 5'-phosphosulfate + ATP → ADP + H+ + 3'-Phosphoadenylyl sulfate  (cytosol)
   Genes: WP_045849364.1 or WP_045851060.1

9. Phosphoadenylyl-sulfate reductase (thioredoxin), EC 1.8.4.8
   3'-Phosphoadenylyl sulfate + Reduced thioredoxin → 2 H+ + Adenosine 3',5'-bisphosphate + Sulfite + Oxidized thioredoxin  (cytosol)
   Genes: WP_045851058.1 or WP_045852362.1

10. 3',5'-bisphosphate nucleotidase, EC 3.1.3.7
   H2O + Adenosine 3',5'-bisphosphate → AMP + Phosphate  (cytosol)

11. Serine O-acetyltransferase, EC 2.3.1.30
   Acetyl-CoA + L-Serine ⇌ O-Acetyl-L-serine + CoA  (cytosol)
   Genes: WP_045850683.1 or WP_076496370.1

12. O-acetyl-L-serine sulfhydrylase, EC 2.5.1.47
   O-Acetyl-L-serine + Thiosulfate → Acetate + S-Sulfo-L-cysteine  (cytosol)
   Genes: WP_045850036.1 or WP_045850878.1 or WP_045851533.1

Genes: WP_045849364.1, WP_045851060.1, WP_045850878.1, WP_045849766.1, WP_045850387.1, WP_045850917.1, WP_045850819.1, WP_045851692.1, WP_045851058.1, WP_045852362.1, WP_045851851.1, WP_045850683.1, WP_076496370.1, WP_045850036.1, WP_045851533.1